Target: Serpina3n
Organism: Mus musculus (translated from human by orthology)
Evidence: text mining, prediction, high-throughput screens or automatic expansion of pathway diagrams; not curated as such by hand
Identifier: G3X8T9

Text-mined or predicted regulation:
Fos (Protein c-Fos) induces transcription of Serpina3n [GEREDB, PAZAR, DoRothEA confidence D; PMID 10828073, 11027208]
Stat5b (Signal transducer and activator of transcription 5B) induces transcription of Serpina3n [ExTRI; PMID 20702579, 8636096]
Cebpb (CCAAT/enhancer-binding protein beta) induces transcription of Serpina3n [GEREDB; PMID 10594926]
Cebpg (CCAAT/enhancer-binding protein gamma) induces transcription of Serpina3n [ExTRI; PMID 8611141]
Nr4a1 (Nuclear receptor subfamily 4 group A member 1) induces transcription of Serpina3n [ExTRI; PMID 18248459]
Sp1 induces transcription of Serpina3n [ExTRI, RegNetwork, TRED, DoRothEA confidence D; PMID 22246292]
Stat1 induces transcription of Serpina3n [ORegAnno, PAZAR, DoRothEA confidence D; PMID 9461605]
Zbtb7b (Zinc finger and BTB domain-containing protein 7B) induces transcription of Serpina3n [ExTRI; PMID 22246292]
Transcription factors without a cited paper, each regulates transcription of Serpina3n: Cebpa, Esr1, Foxa1, Gata3, Tfap2c [PAZAR, DoRothEA confidence D]; Crem [TRRUST, DoRothEA confidence D]; Ctcf, Ep300, Gata2, Hdac2, Tal1 [ENCODE-distal]
Transcription factors without a cited paper, each induces transcription of Serpina3n: Nfic [TRRUST, DoRothEA confidence D]